A KEGG organism pathway
Organism: Mustela putorius furo (domestic ferret) (Eukaryotes > Animals > Mammals > Carnivora)
Derived from the reference map by orthology, which does not show that the pathway is active here.

Interactions and regulation (reference wiring, genes placed by orthology)
Key: -> activation, -| inhibition, => induced expression, =| repressed expression, --- binding, -+- dissociation, ..> indirect effect, -/- lost interaction, ... state change.
NTNG1 --- LRRC4C
NTNG2 --- LRRC4
DCC -> PLCG1/PLCG2
DCC -> PTK2 (phosphorylation)
DCC --- NCK1
NCK1 --- PAK1 group (PAK1, PAK2, PAK3, PAK4, PAK5, PAK6)
PTK2 -> FYN; SRC
SRC -> RAC1/RAC2/RAC3; CDC42
CDC42 -> PAK1 group; ABLIM2/ABLIM1/ABLIM3
RAC1/RAC2/RAC3 -> PAK1 group; ABLIM2/ABLIM1/ABLIM3
FYN -> RAC1/RAC2/RAC3; CDC42
FYN -| RHOA
RHOA -> ROCK1/ROCK2
PLCG1/PLCG2 -> Calcium cation (indirect effect)
Calcium cation -> PPP3CC group (PPP3CC, PPP3CB, PPP3CA, PPP3R2, PPP3R1)
PPP3CC group -> NFATC2/NFATC3/NFATC4 (dephosphorylation)
RGMA -> NEO1
NEO1 -> PTK2
NEO1 --- ARHGEF12
PTK2 -> RHOA (indirect effect)
ROCK1/ROCK2 -> MYL5 group (MYL5, MYL9, 101686513 [MYL12], 101686987 [MYL12], 101692284 [MYL12]) (phosphorylation)
PTK2 -> DCC; UNC5A group (UNC5A, UNC5D, UNC5C, UNC5B) (phosphorylation)
UNC5A group --- PTPN11/101688002 [PTPN11]
SRC -> DCC; UNC5A group (phosphorylation)
EFNA5 group (EFNA5, EFNA3, EFNA4, EFNA1) -> RASA1; FYN; EPHA1 group (EPHA1, EPHA2, EPHA3, EPHA4, EPHA5, EPHA6, EPHA7, EPHA8)
EPHA1 group -> ABL1; RASA1; NGEF
NGEF -> RHOA
NGEF -| RAC1/RAC2/RAC3; CDC42
RASA1 -| HRAS/KRAS/NRAS
HRAS/KRAS/NRAS -> MAPK1/MAPK3 (indirect effect)
ABL1 -> ENAH
EFNB3/EFNB1/EFNB2 -> NCK2; EPHB1 group (EPHB1, EPHB2, EPHB3, EPHB4, EPHB6)
EFNB3/EFNB1/EFNB2 --- RGS3
RGS3 -| GNAI1/GNAI2/GNAI3
NCK2 -> PTK2
EPHB1 group -> ABL1; RASA1; NGEF
CXCL12 -> CXCR4
CXCR4 -> GNAI1/GNAI2/GNAI3
SLIT1 -> ROBO2; ROBO1
ROBO1 -> SRGAP3/SRGAP2/SRGAP1; the complex of NCK2 + PAK1 group
the complex of NCK2 + PAK1 group -> RAC1/RAC2/RAC3
SRGAP3/SRGAP2/SRGAP1 -| CDC42
ROBO2 -> SRGAP3/SRGAP2/SRGAP1; the complex of NCK2 + PAK1 group
SLIT2 -> ROBO2; ROBO1
ROBO3 -| ROBO1
ABL1 -> ENAH; ROBO2; ROBO1 (phosphorylation)
PAK1 group --- NCK2
SEMA3C group (SEMA3C, SEMA3G, SEMA3E, SEMA3A, SEMA3D, SEMA3B, SEMA3F) -> NRP1
L1CAM -> NRP1
FES -> PLXNA4 group (PLXNA4, PLXNA2, PLXNA3, PLXNA1); the complex of DPYSL2 + DPYSL5 (phosphorylation)
PLXNA4 group -> RAC1/RAC2/RAC3
PLXNA4 group --- RND1; NRP1
PAK1 group -> LIMK1/LIMK2 (phosphorylation)
LIMK1/LIMK2 -| CFL2/CFL1 (phosphorylation)
RND1 -| RHOA
FYN -> PLXNA4 group; CDK5 (phosphorylation)
CDK5 -> DPYSL2 (phosphorylation)
RHOD -| RND1
RHOD --- PLXNA4 group
DPYSL5 --- DPYSL2
GSK3B -> DPYSL2 (phosphorylation)
SEMA4G group (SEMA4G, SEMA4D, SEMA4B, SEMA4F, SEMA4A, SEMA4C) -> PLXNB3/PLXNB1/PLXNB2
PLXNB3/PLXNB1/PLXNB2 -| RAC1/RAC2/RAC3; RRAS
PLXNB3/PLXNB1/PLXNB2 --- MET; RND1; ARHGEF12
RRAS -> RHOA
RHOA -> RAF1 (indirect effect)
ARHGEF12 -> RHOA
RND1 -> RHOA
SEMA7A -> PLXNC1; ITGB1
ITGB1 -> PTK2 (indirect effect)
PTK2 -> MAPK1/MAPK3 (indirect effect)
SHH -> PTCH1; BOC
PTCH1 -> SMO
SMO -> PRKCA
SMO -> Calcium cation (indirect effect)
Calcium cation -> PRKCA
PRKCA -> ILK (phosphorylation)
BOC -> SMO
SMO -> FYN/SRC (phosphorylation, indirect effect)
WNT5A/WNT5B/106004732 [WNT5] -> FZD3; RYK
RYK -> Calcium cation (indirect effect)
Calcium cation -> CAMK2D group (CAMK2D, CAMK2G, CAMK2A, CAMK2B)
FZD3 -> Calcium cation (indirect effect)
WNT4 -> FZD3
FZD3 -> PIK3CD group (PIK3CD, PIK3CB, PIK3CA, PIK3R2, PIK3R3, PIK3R1) (indirect effect)
PIK3CD group -> PDPK1 (indirect effect)
PDPK1 -> the complex of PRKCZ/106007415 [PRKCZ] + PARD6B/PARD6A + PARD3 (indirect effect)
the complex of PRKCZ/106007415 [PRKCZ] + PARD6B/PARD6A + PARD3 -| GSK3B (phosphorylation)
the complex of BMP7 + GDF7 -> the complex of BMPR1B + BMPR2
the complex of BMPR1B + BMPR2 -> LIMK1
LIMK1 -| CFL2/CFL1 (phosphorylation)
TRPC1 group (TRPC1, TRPC3, TRPC4, TRPC5, TRPC6) -> BMPR2
PPP3CC group -> SSH1/SSH3/SSH2
SSH1/SSH3/SSH2 -> CFL2/CFL1 (dephosphorylation)
PARD3 --- the complex of PRKCZ/106007415 [PRKCZ] + PARD6B/PARD6A

Genes
WNT4 (101687072): protein Wnt-4 isoform X1 [K00408]
WNT5A (101675756): protein Wnt-5a [K00444]
WNT5B (101676588): protein Wnt-5b isoform X1 [K00444]
106004732: atherin-like [K00444]
PIK3CD (101676567): phosphatidylinositol 4,5-bisphosphate 3-kinase catalytic subunit delta isoform isoform X1 [K00922; EC 2.7.1.153]
PIK3CB (101681650): phosphatidylinositol 4,5-bisphosphate 3-kinase catalytic subunit beta isoform isoform X1 [K00922; EC 2.7.1.153]
PIK3CA (101684443): phosphatidylinositol 4,5-bisphosphate 3-kinase catalytic subunit alpha isoform [K00922; EC 2.7.1.153]
PLCG1 (101685356): 1-phosphatidylinositol 4,5-bisphosphate phosphodiesterase gamma-1 isoform X1 [K01116; EC 3.1.4.11]
CDK5 (101677047): cyclin-dependent-like kinase 5 [K02090; EC 2.7.11.22]
FZD3 (101674595): frizzled-3 isoform X1 [K02329]
PIK3R2 (101680399): phosphatidylinositol 3-kinase regulatory subunit beta [K02649]
PIK3R3 (101683594): phosphoinositide-3-kinase regulatory subunit alpha/beta/delta [K02649]
PIK3R1 (101683710): phosphatidylinositol 3-kinase regulatory subunit alpha isoform X1 [K02649]
PRKCA (101679339): protein kinase C alpha type isoform X1 [K02677; EC 2.7.11.13]
HRAS (101681355): GTPase HRas isoform X1 [K02833]
GSK3B (101692999): glycogen synthase kinase-3 beta isoform X1 [K03083; EC 2.7.11.26]
CXCR4 (101675302): C-X-C chemokine receptor type 4 [K04189]
PARD3 (101687218): partitioning defective 3 homolog isoform X1 [K04237]
PPP3CC (101675854): serine/threonine-protein phosphatase 2B catalytic subunit gamma isoform isoform X1 [K04348; EC 3.1.3.16]
PPP3CB (101675984): serine/threonine-protein phosphatase 2B catalytic subunit beta isoform isoform X1 [K04348; EC 3.1.3.16]
PPP3CA (101682554): serine/threonine-protein phosphatase 2B catalytic subunit alpha isoform isoform X1 [K04348; EC 3.1.3.16]
RASA1 (101692458): ras GTPase-activating protein 1 [K04352]
RAF1 (101690482): RAF proto-oncogene serine/threonine-protein kinase isoform X1 [K04366; EC 2.7.11.1]
MAPK1 (101671073): mitogen-activated protein kinase 1 [K04371; EC 2.7.11.24]
MAPK3 (101679748): mitogen-activated protein kinase 3 [K04371; EC 2.7.11.24]
RAC1 (101693834): ras-related C3 botulinum toxin substrate 1 isoform X1 [K04392]
CDC42 (101687739): cell division control protein 42 homolog isoform X1 [K04393]
PAK1 (101670448): serine/threonine-protein kinase PAK 1 [K04409; EC 2.7.11.1]
PAK2 (101676957): serine/threonine-protein kinase PAK 2 isoform X1 [K04410; EC 2.7.11.1]
RHOA (101679891): transforming protein RhoA [K04513]
ROCK1 (101683021): rho-associated protein kinase 1 [K04514; EC 2.7.11.39]
CAMK2D (101670702): calcium/calmodulin-dependent protein kinase type II subunit delta isoform X1 [K04515; EC 2.7.11.17]
CAMK2G (101681123): calcium/calmodulin-dependent protein kinase type II subunit gamma isoform X1 [K04515; EC 2.7.11.17]
CAMK2A (101682911): calcium/calmodulin-dependent protein kinase type II subunit alpha isoform X1 [K04515; EC 2.7.11.17]
CAMK2B (101684734): calcium/calmodulin-dependent protein kinase type II subunit beta isoform X2 [K04515; EC 2.7.11.17]
GNAI1 (101674354): guanine nucleotide-binding protein G(i) subunit alpha-1 isoform X1 [K04630]
GNAI2 (101687914): guanine nucleotide-binding protein G(i) subunit alpha-2 [K04630]
GNAI3 (101691741): guanine nucleotide-binding protein G(k) subunit alpha [K04630]
BMPR2 (101682425): bone morphogenetic protein receptor type-2 isoform X1 [K04671; EC 2.7.11.30]
TRPC1 (101670015): transient receptor potential cation channel subfamily C member 1 [K04964]
TRPC3 (101675176): short transient receptor potential channel 3 isoform X1 [K04966]
TRPC4 (101675620): transient receptor potential cation channel subfamily C member 4 [K04967]
TRPC5 (101691650): transient receptor potential cation channel subfamily C member 5 [K04968]
TRPC6 (101673330): transient receptor potential cation channel subfamily C member 6 [K04969]
MET (101675655): hepatocyte growth factor receptor isoform X1 [K05099; EC 2.7.10.1]
EPHA1 (101679543): ephrin type-A receptor 1 [K05102; EC 2.7.10.1]
EPHA2 (101675450): ephrin type-A receptor 2 [K05103; EC 2.7.10.1]
EPHA3 (101694398): ephrin type-A receptor 3 isoform X1 [K05104; EC 2.7.10.1]
EPHA4 (101691901): ephrin type-A receptor 4 isoform X2 [K05105; EC 2.7.10.1]
EPHA5 (101691083): ephrin type-A receptor 5 isoform X1 [K05106; EC 2.7.10.1]
EPHA6 (101682862): ephrin type-A receptor 6 isoform X1 [K05107; EC 2.7.10.1]
EPHA7 (101680924): ephrin type-A receptor 7 isoform X1 [K05108; EC 2.7.10.1]
EPHA8 (101681292): ephrin type-A receptor 8 [K05109; EC 2.7.10.1]
EPHB1 (101671567): ephrin type-B receptor 1 [K05110; EC 2.7.10.1]
EPHB2 (101683889): ephrin type-B receptor 2 isoform X1 [K05111; EC 2.7.10.1]
EPHB3 (101684766): ephrin type-B receptor 3 [K05112; EC 2.7.10.1]
EPHB4 (101679598): ephrin type-B receptor 4 [K05113; EC 2.7.10.1]
EPHB6 (101680976): ephrin type-B receptor 6 [K05114; EC 2.7.10.1]
RYK (101688695): tyrosine-protein kinase RYK [K05128; EC 2.7.10.1]
EFNA5 (101678870): ephrin-A5 isoform X1 [K05462]
EFNA3 (101689137): ephrin-A3 [K05462]
EFNA4 (101689415): ephrin-A4 [K05462]
EFNA1 (106004293): ephrin-A1 [K05462]
EFNB3 (101677499): ephrin-B [K05463]
EFNB1 (101677668): ephrin-B [K05463]
EFNB2 (101684664): ephrin-B [K05463]
FYN (101676005): tyrosine-protein kinase Fyn isoform X1 [K05703; EC 2.7.10.2]
SRC (106003305): proto-oncogene tyrosine-protein kinase Src isoform X1 [K05704; EC 2.7.10.2]
ITGB1 (101685180): integrin beta-1 isoform X1 [K05719]
PTK2 (101681759): focal adhesion kinase 1 isoform X1 [K05725; EC 2.7.10.2]
PAK3 (101687579): serine/threonine-protein kinase PAK 3 isoform X1 [K05733; EC 2.7.11.1]
PAK4 (101676200): serine/threonine-protein kinase PAK 4 [K05734; EC 2.7.11.1]
PAK6 (101672230): serine/threonine-protein kinase PAK 6 [K05735; EC 2.7.11.1]
PAK5 (101681141): serine/threonine-protein kinase PAK 7 [K05736; EC 2.7.11.1]
LIMK1 (101682916): LIM domain kinase 1 [K05743; EC 2.7.11.1]
LIMK2 (101684485): LIM domain kinase 2 isoform X2 [K05744; EC 2.7.11.1]
ENAH (101681946): protein enabled homolog isoform X1 [K05746]
CFL2 (101672877): cofilin-2 [K05765]
CFL1 (101673919): cofilin-1 isoform X1 [K05765]
SSH1 (101677769): protein phosphatase Slingshot homolog 1 isoform X2 [K05766; EC 3.1.3.16, 3.1.3.48]
SSH3 (101691432): protein phosphatase Slingshot homolog 3 isoform X1 [K05766; EC 3.1.3.16, 3.1.3.48]
SSH2 (101693628): protein phosphatase Slingshot homolog 2 isoform X1 [K05766; EC 3.1.3.16, 3.1.3.48]
PLCG2 (101670617): 1-phosphatidylinositol 4,5-bisphosphate phosphodiesterase gamma-2 [K05859; EC 3.1.4.11]
PARD6B (101676961): partitioning defective 6 homolog beta isoform X1 [K06093]
PARD6A (101684092): partitioning defective 6 homolog alpha isoform X1 [K06093]
PTCH1 (101680366): protein patched homolog 1 isoform X1 [K06225]
SMO (101688128): smoothened homolog isoform X1 [K06226]
PPP3R2 (101675380): calcineurin subunit B type 2 [K06268]
PPP3R1 (101688800): calcineurin subunit B type 1 [K06268]
ILK (101674249): integrin-linked protein kinase [K06272; EC 2.7.11.1]
PDPK1 (101687213): 3-phosphoinositide-dependent protein kinase 1 [K06276; EC 2.7.11.1]
SEMA4G (101673929): semaphorin 4 [K06521]
SEMA4D (101674605): semaphorin 4 [K06521]
SEMA4B (101679607): semaphorin 4 [K06521]
SEMA4F (101683015): semaphorin 4 [K06521]
SEMA4A (101684238): semaphorin 4 [K06521]
SEMA4C (101686842): semaphorin 4 [K06521]
SEMA7A (101671752): semaphorin 7 [K06529]
L1CAM (101681066): neural cell adhesion molecule L1 isoform X1 [K06550]
PLXNC1 (101680030): plexin C [K06572]
ABL1 (101689921): tyrosine-protein kinase ABL1 [K06619; EC 2.7.10.2]
NRP1 (101685875): neuropilin 1 [K06724]
ROBO1 (101694101): roundabout homolog 1 isoform X1 [K06753]
ROBO2 (101692987): roundabout homolog 2 isoform X1 [K06754]
ROBO3 (101686543): roundabout homolog 3 [K06755]
DCC (101671131): netrin receptor DCC [K06765]
NEO1 (101675928): neogenin [K06766]
PLXNA4 (101678106): plexin A [K06820]
PLXNA2 (101688935): plexin A [K06820]
PLXNA3 (101694134): plexin A [K06820]
PLXNA1 (101694527): plexin A [K06820]
PLXNB3 (101673197): plexin B [K06821]
PLXNB1 (101675124): plexin B [K06821]
PLXNB2 (101689899): plexin B [K06821]
SLIT1 (101676088): slit 1 [K06838]
SLIT2 (101693599): slit 2 [K06839]
SEMA3C (101676238): semaphorin 3 [K06840]
SEMA3G (101679690): semaphorin 3 [K06840]
SEMA3E (101681281): semaphorin 3 [K06840]
SEMA3A (101681742): semaphorin 3 [K06840]
SEMA3D (101682815): semaphorin 3 [K06840]
SEMA3B (101686210): semaphorin 3 [K06840]
SEMA3F (101690286): semaphorin 3 [K06840]
SEMA5B (101679930): semaphorin 5 [K06841]
SEMA5A (101680090): semaphorin 5 [K06841]
SEMA6A (101675527): semaphorin 6 [K06842]
SEMA6C (101675907): semaphorin 6 [K06842]
SEMA6D (101682572): semaphorin 6 [K06842]
SEMA6B (101689680): semaphorin 6 [K06842]
NTN3 (101687782): netrin 3 [K06844]
NTN4 (101670707): netrin 4 [K06845]
PTPN11 (101678858): tyrosine-protein phosphatase non-receptor type 11 isoform X1 [K07293; EC 3.1.3.48]
101688002: tyrosine-protein phosphatase non-receptor type 11 isoform X1 [K07293; EC 3.1.3.48]
NCK1 (101692377): cytoplasmic protein NCK1 isoform X1 [K07365]
ABLIM2 (101671909): actin-binding LIM protein [K07520]
ABLIM1 (101677039): actin-binding LIM protein [K07520]
ABLIM3 (101693229): actin-binding LIM protein [K07520]
UNC5A (101670040): netrin receptor unc-5 [K07521]
UNC5D (101678882): netrin receptor unc-5 [K07521]
UNC5C (101680275): netrin receptor unc-5 [K07521]
UNC5B (101685357): netrin receptor unc-5 [K07521]
NTNG1 (101686278): netrin-G1 [K07522]
LRRC4C (101677814): netrin-G1 ligand [K07523]
RGS3 (101684400): regulator of G-protein signalling 3 [K07524]
NGEF (101689112): neuronal guanine nucleotide exchange factor [K07525]
SRGAP3 (101686018): SLIT-ROBO Rho GTPase activating protein [K07526]
SRGAP2 (101688766): SLIT-ROBO Rho GTPase activating protein [K07526]
SRGAP1 (101691635): SLIT-ROBO Rho GTPase activating protein [K07526]
FES (101673716): tyrosine-protein kinase Fes\/Fps [K07527; EC 2.7.10.2]
DPYSL2 (101684984): dihydropyrimidinase-related protein 2 isoform X1 [K07528]
DPYSL5 (101694350): dihydropyrimidinase-related protein 5 [K07529]
RHOD (101672631): Ras homolog gene family, member D [K07530]
RND1 (101674421): Rho family GTPase 1 [K07531]
ARHGEF12 (101680856): rho guanine nucleotide exchange factor 12 isoform X1 [K07532]
KRAS (101681333): GTPase KRas isoform X3 [K07827]
NRAS (101683038): GTPase NRas [K07828]
RRAS (101669888): ras-related protein R-Ras [K07829]
RAC2 (101676559): ras-related C3 botulinum toxin substrate 2 [K07860]
RAC3 (101688258): ras-related C3 botulinum toxin substrate 3 [K07861]
CXCL12 (101688833): stromal cell-derived factor 1 isoform X2 [K10031]
SHH (101681010): sonic hedgehog protein isoform X1 [K11988]
MYL5 (101690344): myosin light chain 5 [K12753]
MYL9 (101679631): myosin regulatory light polypeptide 9 [K12755]
101686513: myosin regulatory light chain 12B [K12757]
101686987: myosin regulatory light polypeptide 9 isoform X1 [K12757]
101692284: myosin regulatory light chain 12B [K12757]
BMPR1B (101680784): bone morphogenetic protein receptor type-1B isoform X1 [K13578; EC 2.7.11.30]
LRRC4 (101677238): netrin-G2 ligand [K16351]
NTNG2 (101681168): netrin-G2 [K16359]
BMP7 (101685224): bone morphogenetic protein 7 [K16621]
NFATC2 (101672676): nuclear factor of activated T-cells, cytoplasmic 2 isoform X1 [K17332]
NFATC3 (101676370): nuclear factor of activated T-cells, cytoplasmic 3 isoform X1 [K17333]
NFATC4 (101674042): nuclear factor of activated T-cells, cytoplasmic 4 isoform X2 [K17334]
ROCK2 (101681879): rho-associated protein kinase 2 isoform X1 [K17388; EC 2.7.11.39]
PRKCZ (101687953): protein kinase C zeta type isoform X1 [K18952; EC 2.7.11.13]
106007415: protein kinase C zeta type-like isoform X1 [K18952; EC 2.7.11.13]
NCK2 (101686891): cytoplasmic protein NCK2 [K19862]
GDF7 (101683625): growth/differentiation factor 7 [K20013]
BOC (101673115): brother of CDO [K20020]
RGMA (101689115): repulsive guidance molecule A isoform X2 [K23096]

This pathway is Axon guidance - Mustela putorius furo (domestic ferret).
KEGG pathway mpuf04360
Class: Organismal Systems > Development and regeneration
